Nitrate reduction (denitrification) in Litorivita pollutaquae

Class: Nitrogen metabolism. Proteins placed by automatic annotation (unreviewed entries).

Sub-pathway: dinitrogen from nitrate
Step 4 of 4: nitrous-oxide reductase (EC 1.7.2.4). Genes: nosZ (DI396_03375, A0A2V4MQT8)
  N2 + 2 Fe(III)-[cytochrome c] + H2O = nitrous oxide + 2 Fe(II)-[cytochrome c] + 2 H(+) [RHEA:43108]
